Organism: Brachypodium distachyon
Source: MapMan bin assignment (PLAZA 5.0)

Piccolo module (7):
Bradi3g52818, LOC100824236, LOC100831501, LOC100832190, LOC100832343, LOC100833829, LOC100839490

Assembly platform (3):
LOC100839256, LOC100845890, LOC100846606

TINTIN module (2):
LOC100841603, LOC100838091

Helicase component RVB (2):
- LOC100840397 (ruvB-like 2)
- LOC100835511 (ruvB-like protein 1)

Module shared with complexes (3):
LOC100828557, LOC100833000, LOC100825598

MapMan bin: Chromatin organisation > post-translational histone modification > histone acetylation > NuA4 histone acetyltransferase complex
Identifier: 12.3.1.1
Parent bin: Chromatin organisation > post-translational histone modification > histone acetylation
Child terms with annotated genes: Chromatin organisation > post-translational histone modification > histone acetylation > NuA4 histone acetyltransferase complex > Piccolo module (7); Chromatin organisation > post-translational histone modification > histone acetylation > NuA4 histone acetyltransferase complex > assembly platform (3); Chromatin organisation > post-translational histone modification > histone acetylation > NuA4 histone acetyltransferase complex > TINTIN module (2); Chromatin organisation > post-translational histone modification > histone acetylation > NuA4 histone acetyltransferase complex > helicase component RVB (2); Chromatin organisation > post-translational histone modification > histone acetylation > NuA4 histone acetyltransferase complex > module shared with NuA4/SWR1 complexes (3)
